EMBL GEMs Streptomyces megasporus NRRL B 16372: Cofactor and Prosthetic Group Biosynthesis
Organism: Streptomyces megasporus NRRL B 16372
126 reactions and 114 genes.
The model file names no subsystems; reactions are grouped by the subsystem or pathway that their identifiers have in BiGG, VMH, KEGG or MetaCyc, so a group may be only a fragment of its pathway.

- 2-Demethylmenaquinone 8 + S-Adenosyl-L-methionine → S-Adenosyl-L-homocysteine + H+ + Menaquinone 8 in the cytosol. S-adenosylmethione:2-demethylmenaquinone methyltransferase, encoded by WP_031507881.1.
- 5-amino-1-(5-phospho-D-ribosyl)imidazole + H2O → 4-Amino-2-methyl-5-phosphomethylpyrimidine + 2 Formate + 4 H+ in the cytosol. 4-amino-2-methyl-5-phosphomethylpyrimidine synthetase, encoded by WP_031508705.1.
- 4-Amino-2-methyl-5-phosphomethylpyrimidine + ATP → 2-Methyl-4-amino-5-hydroxymethylpyrimidine diphosphate + ADP in the cytosol. Phosphomethylpyrimidine kinase (EC 2.7.4.7), encoded by WP_031508247.1.
- 2-Methyl-4-amino-5-hydroxymethylpyrimidine diphosphate + H2O → 4-Amino-2-methyl-5-phosphomethylpyrimidine + H+ + Phosphate in the cytosol. 2-Methyl-4-amino-5-hydroxymethylpyrimidine diphosphatase, encoded by WP_031505913.1 or WP_078591892.1.
- 2-Methyl-4-amino-5-hydroxymethylpyrimidine diphosphate + 4-Methyl-5-(2-phosphoethyl)-thiazole + H+ → Diphosphate + Thiamin monophosphate in the cytosol. Thiamine-phosphate diphosphorylase (EC 2.5.1.3), encoded by WP_031506581.1.
- ATP + Thiamin monophosphate → ADP + Thiamine diphosphate in the cytosol. Thiamine-phosphate kinase (EC 2.7.4.16), encoded by WP_078591705.1.
- H2O + Thiamine diphosphate → H+ + Phosphate + Thiamin monophosphate in the cytosol. Thiamin pyrophosphatase (EC 3.6.1.15), encoded by WP_031505913.1 or WP_078591892.1.
- 2 H2O + Thiamine diphosphate → H+ + 2 Phosphate + Thiamin in the cytosol. Acidphosphatase (EC 3.1.3.2), encoded by WP_037733139.1.
- ATP + Thiamin → ADP + H+ + Thiamin monophosphate in the cytosol. Thiamine kinase (EC 2.7.1.89), no gene assigned.
- 5-amino-1-(5-phospho-D-ribosyl)imidazole + H2O + NAD+ → 4-Amino-2-methyl-5-phosphomethylpyrimidine + 2 Formate + 3 H+ + NADH in the cytosol. 4-amino-2-methyl-5-phosphomethylpyrimidine synthetase, encoded by WP_031508705.1.
- L-Aspartate + H+ → Beta-Alanine + CO2 in the cytosol. Aspartate 1-decarboxylase (EC 4.1.1.15), encoded by WP_031508764.1 or WP_031510479.1.
- Beta-Alanine + ATP + (R)-Pantoate → AMP + H+ + (R)-Pantothenate + Diphosphate in the cytosol. Pantothenate synthase (EC 6.3.2.1), encoded by WP_031509154.1 or WP_078592083.1.
- ATP + (R)-Pantothenate → D-4'-Phosphopantothenate + ADP + H+ in the cytosol. Pantothenate kinase (EC 2.7.1.33), encoded by WP_031509151.1 or WP_051718069.1.
- D-4'-Phosphopantothenate + CTP + L-Cysteine → N-((R)-4-Phosphopantothenoyl)-L-cysteine + CMP + H+ + Diphosphate in the cytosol. Phosphopantothenate-cysteine ligase (EC 6.3.2.5), encoded by WP_031507251.1 or WP_031507768.1.
- N-((R)-4-Phosphopantothenoyl)-L-cysteine + H+ → CO2 + Pantetheine 4'-phosphate in the cytosol. Phosphopantothenoylcysteine decarboxylase (EC 4.1.1.36), encoded by WP_031507251.1 or WP_031507768.1.
- ATP + H+ + Pantetheine 4'-phosphate → Dephospho-CoA + Diphosphate in the cytosol. Pantetheine-phosphate adenylyltransferase (EC 2.7.7.3), encoded by WP_078591707.1.
- ATP + Dephospho-CoA → ADP + CoA + H+ in the cytosol. Dephospho-CoA kinase (EC 2.7.1.24), encoded by WP_031506741.1.
- L-Aspartate + Fumarate → H+ + Iminoaspartate + Succinate in the cytosol. L-aspartate oxidase (EC 1.5.99), encoded by WP_031509153.1.
- Dihydroxyacetone phosphate + Iminoaspartate → 2 H2O + Phosphate + Quinolinate in the cytosol. Quinolinate synthase (EC 2.5.1.72), encoded by WP_031510142.1.
- 2 H+ + 5-Phospho-alpha-D-ribose 1-diphosphate + Quinolinate → CO2 + Nicotinate D-ribonucleotide + Diphosphate in the cytosol. Nicotinate-nucleotide diphosphorylase (carboxylating) (EC 2.4.2.19), encoded by WP_031509152.1.
- Dethiobiotin + 2 Sulfur ⇌ Biotin + Hydrogen sulfide in the cytosol. Biotin synthase (EC 2.8.1.6), encoded by WP_031507000.1.
- ATP + Cobinamide + H+ ⇌ Adenosyl cobinamide + Inorganic triphosphate in the cytosol. Cobinamide adenyltransferase (EC 2.5.1.17), encoded by WP_031510536.1.
- ATP + Cob(I)alamin + H+ ⇌ Adenosylcobalamin + Inorganic triphosphate in the cytosol. Cob(I)alamin adenosyltransferase (EC 2.5.1.17), encoded by WP_031510536.1.
- ATP + Cobinamide + H2O → Adenosyl cobinamide + Phosphate + Diphosphate in the cytosol. Cobinamide adenyltransferase, no gene assigned.
- ATP + Cob(I)alamin + H2O → Adenosylcobalamin + Phosphate + Diphosphate in the cytosol. Cob(I)alamin adenosyltransferase (EC 2.5.1.17), no gene assigned.
- D-Ribulose 5-phosphate → 3,4-dihydroxy-2-butanone 4-phosphate + Formate + H+ in the cytosol. 3,4-Dihydroxy-2-butanone-4-phosphate synthase (EC 4.1.99.12), no gene assigned.
- 4-(1-D-Ribitylamino)-5-aminouracil + 3,4-dihydroxy-2-butanone 4-phosphate → 6,7-Dimethyl-8-(1-D-ribityl)lumazine + 2 H2O + Phosphate in the cytosol. Riboflavin synthase (EC 2.5.1.78), encoded by WP_031511189.1 and WP_031511192.1.
- 2 6,7-Dimethyl-8-(1-D-ribityl)lumazine → 4-(1-D-Ribitylamino)-5-aminouracil + Riboflavin in the cytosol. Riboflavin synthase (EC 2.5.1.9), encoded by WP_031511189.1 and WP_031511192.1.
- ATP + Riboflavin → ADP + FMN + H+ in the cytosol. Riboflavin kinase (EC 2.7.1.26), encoded by WP_031508365.1 or WP_031511313.1.
- ATP + FMN + H+ → FAD + Diphosphate in the cytosol. FMN adenylyltransferase (EC 2.7.7.2), encoded by WP_031508365.1.
- FMN + H+ + NADH → Reduced FMN + NAD+ in the cytosol. FMN reductase (EC 1.5.1.42), encoded by WP_031506201.1 or WP_031511308.1 or WP_051717375.1.
- FMN + H+ + NADPH → Reduced FMN + NADP+ in the cytosol. FMN reductase (EC 1.5.1.39), encoded by WP_031506201.1 or WP_051717375.1.
- D-Erythrose 4-phosphate + H2O + NAD+ ⇌ 4-Phospho-D-erythronate + 2 H+ + NADH in the cytosol. Erythrose 4-phosphate dehydrogenase (EC 1.2.1.72), no gene assigned.
- 4-Phospho-D-erythronate + NAD+ ⇌ H+ + NADH + 2-Oxo-3-hydroxy-4-phosphobutanoate in the cytosol. Erythronate 4-phosphate (4per) dehydrogenase (EC 1.1.1.290), no gene assigned.
- L-Glutamate + 2-Oxo-3-hydroxy-4-phosphobutanoate ⇌ 2-Oxoglutarate + O-Phospho-4-hydroxy-L-threonine in the cytosol. O-Phospho-4-hydroxy-L-threonine:2-oxoglutarate aminotransferase (EC 2.6.1.52), encoded by WP_031509385.1.
- H2O + O-Phospho-4-hydroxy-L-threonine → 4-Hydroxy-L-threonine + Phosphate in the cytosol. 4-Hydroxy-L-threonine synthase (EC 4.2.3.1), encoded by WP_031505887.1.
- 4-Hydroxy-L-threonine + ATP → ADP + H+ + O-Phospho-4-hydroxy-L-threonine in the cytosol. 4-Hydroxy-L-threonine kinase (EC 2.7.1), no gene assigned.
- 1-deoxy-D-xylulose 5-phosphate + NAD+ + O-Phospho-4-hydroxy-L-threonine → CO2 + H+ + 2 H2O + NADH + Pyridoxine 5'-phosphate + Phosphate in the cytosol. Pyridoxine 5'-phosphate synthase, no gene assigned.
- O2 + Pyridoxine 5'-phosphate → Hydrogen peroxide + Pyridoxal 5'-phosphate in the cytosol. Pyridoxine 5'-phosphate oxidase (EC 1.4.3.5), encoded by WP_031506988.1 or WP_031509380.1.
- D-Alanine + Pyridoxal 5'-phosphate → Pyridoxamine 5'-phosphate + Pyruvate in the cytosol. D-alanine transaminase, encoded by WP_031507899.1 or WP_031509156.1 or (WP_031507899.1 and WP_031509156.1).
- H2O + Pyridoxamine 5'-phosphate → Phosphate + Pyridoxamine in the cytosol. Hypothetical enyme (EC 3.1.3.74), encoded by WP_031509506.1.
- H2O + O2 + Pyridoxamine 5'-phosphate → Hydrogen peroxide + Ammonium + Pyridoxal 5'-phosphate in the cytosol. Pyridoxamine 5'-phosphate oxidase (EC 1.4.3.5), encoded by WP_031506988.1 or WP_031509380.1.
- L-Alanine + Pyridoxal 5'-phosphate → Pyridoxamine 5'-phosphate + Pyruvate in the cytosol. Alanine transaminase, encoded by WP_031507899.1 or WP_031509156.1 or (WP_031507899.1 and WP_031509156.1).
- Glyceraldehyde 3-phosphate + H+ + Pyruvate → CO2 + 1-deoxy-D-xylulose 5-phosphate in the cytosol. 1-deoxy-D-xylulose 5-phosphate synthase (EC 2.2.1.7), encoded by WP_031508879.1.
- 1-deoxy-D-xylulose 5-phosphate + H+ + NADPH → 2-C-methyl-D-erythritol 4-phosphate + NADP+ in the cytosol. 1-deoxy-D-xylulose reductoisomerase (EC 1.1.1.267), encoded by WP_031508349.1.
- 2-C-methyl-D-erythritol 4-phosphate + CTP + H+ → 4-(cytidine 5'-diphospho)-2-C-methyl-D-erythritol + Diphosphate in the cytosol. 2-C-methyl-D-erythritol 4-phosphate cytidylyltransferase (EC 2.7.7.60), encoded by WP_078591695.1.
- 4-(cytidine 5'-diphospho)-2-C-methyl-D-erythritol + ATP → 2-phospho-4-(cytidine 5'-diphospho)-2-C-methyl-D-erythritol + ADP + H+ in the cytosol. 4-(cytidine 5'-diphospho)-2-C-methyl-D-erythritol kinase (EC 2.7.1.148), encoded by WP_078591847.1.
- 2-phospho-4-(cytidine 5'-diphospho)-2-C-methyl-D-erythritol → 2-C-methyl-D-erythritol 2,4-cyclodiphosphate + CMP in the cytosol. 2-C-methyl-D-erythritol 2,4-cyclodiphosphate synthase (EC 4.6.1.12), encoded by WP_051717359.1.
- 2-C-methyl-D-erythritol 2,4-cyclodiphosphate + NADH → 1-hydroxy-2-methyl-2-(E)-butenyl 4-diphosphate + H2O + NAD+ in the cytosol. 2C-methyl-D-erythritol 2,4 cyclodiphosphate dehydratase, encoded by WP_031508352.1.
- H+ + 1-hydroxy-2-methyl-2-(E)-butenyl 4-diphosphate + NADH → Dimethylallyl diphosphate + H2O + NAD+ in the cytosol. 1-hydroxy-2-methyl-2-(E)-butenyl 4-diphosphate reductase (dmpp) (EC 1.17.1.2), encoded by WP_031506479.1 or WP_031506737.1.
- Dimethylallyl diphosphate + Isopentenyl diphosphate → Geranyl diphosphate + Diphosphate in the cytosol. Dimethylallyltranstransferase (EC 2.5.1.1), encoded by WP_031510983.1 or WP_037732261.1 or WP_078591574.1.
- Geranyl diphosphate + Isopentenyl diphosphate → Farnesyl diphosphate + Diphosphate in the cytosol. Geranyltranstransferase (EC 2.5.1.10), encoded by WP_031506889.1 or WP_031510983.1 or WP_051716888.1 or WP_078591574.1.
- Farnesyl diphosphate + 5 Isopentenyl diphosphate → All-trans-Octaprenyl diphosphate + 5 Diphosphate in the cytosol. Octaprenyl pyrophosphate synthase (EC 2.5.1.90), encoded by WP_031510983.1.
- 1,4-Dihydroxy-2-naphthoate + H+ + All-trans-Octaprenyl diphosphate → 2-Demethylmenaquinol 8 + CO2 + Diphosphate in the cytosol. 1,4-dihydroxy-2-naphthoate octaprenyltransferase (EC 2.5.1.74), encoded by WP_031511284.1 and WP_031511287.1.
- 2-Demethylmenaquinol 8 + S-Adenosyl-L-methionine → S-Adenosyl-L-homocysteine + H+ + Menaquinol 8 in the cytosol. S-adenosylmethione:2-demthylmenaquinole methyltransferase (menaquinone 8) (EC 2.1.1.163), encoded by WP_031507866.1.
- Isopentenyl diphosphate ⇌ Dimethylallyl diphosphate in the cytosol. Isopentenyl-diphosphate D-isomerase (EC 5.3.3.2), encoded by WP_031507560.1 or WP_031507835.1.
- H+ + 1-hydroxy-2-methyl-2-(E)-butenyl 4-diphosphate + NADH → H2O + Isopentenyl diphosphate + NAD+ in the cytosol. 1-hydroxy-2-methyl-2-(E)-butenyl 4-diphosphate reductase (ipdp) (EC 1.17.1.2), encoded by WP_031506479.1 or WP_031506737.1.
- ATP + L-Cysteine + 1-deoxy-D-xylulose 5-phosphate + L-Tyrosine → 4-Methyl-5-(2-phosphoethyl)-thiazole + L-Alanine + AMP + CO2 + H+ + H2O + Diphosphate + 4-Hydroxy-benzyl alcohol in the cytosol. Thiazole phosphate synthesis, encoded by WP_031506575.1.
- H2O + Pyridoxal 5'-phosphate → Phosphate + Pyridoxal in the cytosol. Pyridoxal 5-phosphate phosphatase (EC 3.1.3.74), encoded by WP_031508663.1 or WP_031508673.1 or WP_031509506.1.
- ATP + Pyridoxal → ADP + H+ + Pyridoxal 5'-phosphate in the cytosol. Pyridoxal kinase (EC 2.7.1.35), no gene assigned.
- H2O + Pyridoxine 5'-phosphate → Phosphate + Pyridoxine in the cytosol. Pyridoxine 5-phosphate phosphatase (EC 3.1.3.74), encoded by WP_031508673.1 or WP_031509506.1.
- FAD + H+ + NADH → FADH2 + NAD+ in the cytosol. FAD reductase (EC 1.5.1.45), encoded by WP_078591867.1.
- ATP + GDP → AMP + H+ + Guanosine 3',5'-bis(diphosphate) in the cytosol. GDP diphosphokinase (EC 2.7.6.5), no gene assigned.
- H2O + Guanosine 3',5'-bis(diphosphate) → GDP + Diphosphate in the cytosol. Guanosine-3',5'-bis(diphosphate) 3'-diphosphatase (EC 3.1.7.2), encoded by WP_031509687.1.
- ATP + L-Cysteine + L-Glutamate → ADP + Gamma-L-Glutamyl-L-cysteine + H+ + Phosphate in the cytosol. Gamma-glutamylcysteine synthetase (EC 6.3.2.2), encoded by WP_031506953.1.
- ATP + Gamma-L-Glutamyl-L-cysteine + Glycine → ADP + Reduced glutathione + H+ + Phosphate in the cytosol. Glutathione synthetase (EC 6.3.2.3), no gene assigned.
- Formaldehyde + Reduced glutathione ⇌ Hydroxymethylglutathione in the cytosol. Formaldehyde glutathione ligase (spontaneous) (EC 4.4.1.22), spontaneous (no gene).
- Hydroxymethylglutathione + NAD+ ⇌ S-Formylglutathione + H+ + NADH in the cytosol. Formaldehyde dehydrogenase (EC 1.1.1, 1.1.1.284), encoded by WP_031511162.1.
- S-Formylglutathione + H2O → Formate + Reduced glutathione + H+ in the cytosol. S-Formylglutathione hydralase (EC 3.1.2.12), encoded by WP_031509072.1.
- Oxidized glutathione + H+ + NADPH ⇌ 2 Reduced glutathione + NADP+ in the cytosol. Glutathione oxidoreductase (EC 1.8.1.7), no gene assigned.
- Reduced glutathione + H2O → Cys-Gly + L-Glutamate in the periplasm. Glutathione hydralase (periplasmic) (EC 3.4.19, 3.4.19.13), encoded by WP_031508933.1.
- GTP + H2O → 2-Amino-4-hydroxy-6-(erythro-1,2,3-trihydroxypropyl)dihydropteridine triphosphate + Formate + H+ in the cytosol. GTP cyclohydrolase I (EC 3.5.4.16), encoded by WP_031509171.1.
- 2-Amino-4-hydroxy-6-(erythro-1,2,3-trihydroxypropyl)dihydropteridine triphosphate + H2O → Dihydroneopterin monophosphate + H+ + Diphosphate in the cytosol. Dihydroneopterin triphosphate pyrophosphatase (EC 3.6.1.67), encoded by WP_031505906.1 or WP_031508782.1 or WP_031510323.1 or WP_031511332.1 or WP_078592089.1.
- Dihydroneopterin monophosphate + H2O → Dihydroneopterin + Phosphate in the cytosol. Dihydroneopterin monophosphate dephosphorylase (EC 3.6.1.-), encoded by WP_031505913.1 or WP_031508782.1 or WP_031510956.1 or WP_031511332.1.
- Dihydroneopterin ⇌ 6-hydroxymethyl dihydropterin + Glycolaldehyde in the cytosol. Dihydroneopterin aldolase reversible (EC 4.1.2.25), encoded by WP_031509168.1.
- 6-hydroxymethyl dihydropterin + ATP → 6-hydroxymethyl-dihydropterin pyrophosphate + AMP + H+ in the cytosol. 6-hydroxymethyl-dihydropterin pyrophosphokinase (EC 2.7.6.3), encoded by WP_031509167.1.
- 4-Aminobenzoate + 6-hydroxymethyl-dihydropterin pyrophosphate → Dihydropteroate + Diphosphate in the cytosol. Dihydropteroate synthase (EC 2.5.1.15), encoded by WP_031506091.1 or WP_031509170.1.
- ATP + Dihydropteroate + L-Glutamate → ADP + 7,8-Dihydrofolate + H+ + Phosphate in the cytosol. Dihydrofolate synthase (EC 6.3.2.17), encoded by WP_031507478.1.
- 7,8-Dihydrofolate + H+ + NADPH ⇌ NADP+ + 5,6,7,8-Tetrahydrofolate in the cytosol. Dihydrofolate reductase (EC 1.5.1.3), no gene assigned.
- GTP + 3 H2O → 2,5-Diamino-6-(ribosylamino)-4-(3H)-pyrimidinone 5'-phosphate + Formate + 2 H+ + Diphosphate in the cytosol. GTP cyclohydrolase II (25drapp) (EC 3.5.4.25), no gene assigned.
- 2,5-Diamino-6-(ribosylamino)-4-(3H)-pyrimidinone 5'-phosphate + H+ + H2O → 5-Amino-6-(5'-phosphoribosylamino)uracil + Ammonium in the cytosol. Diaminohydroxyphosphoribosylaminopryrimidine deaminase (25drapp) (EC 3.5.4.26), encoded by WP_031511188.1.
- 5-Amino-6-(5'-phosphoribosylamino)uracil + H+ + NADPH → 5-Amino-6-(5'-phosphoribitylamino)uracil + NADP+ in the cytosol. 5-amino-6-(5-phosphoribosylamino)uracil reductase (EC 1.1.1.193), encoded by WP_031511008.1 or WP_031511188.1.
- 5-Amino-6-(5'-phosphoribitylamino)uracil + H2O → 4-(1-D-Ribitylamino)-5-aminouracil + Phosphate in the cytosol. Pyrimidine phosphatase (EC 3.1.3.-), no gene assigned.
- ATP + GTP → AMP + Guanosine 3'-diphosphate 5'-triphosphate + H+ in the cytosol. GTP diphosphokinase (EC 2.7.6.5), encoded by WP_031507716.1.
- Guanosine 3'-diphosphate 5'-triphosphate + H2O → GTP + Diphosphate in the cytosol. Guanosine 3'-diphosphate 5'-triphosphate 3'-diphosphatase (EC 3.1.7.2), encoded by WP_031509687.1.
- 4-Methyl-5-(2-hydroxyethyl)-thiazole + ATP → 4-Methyl-5-(2-phosphoethyl)-thiazole + ADP + H+ in the cytosol. Hydroxyethylthiazole kinase (EC 2.7.1.50), no gene assigned.
- 4-Amino-5-hydroxymethyl-2-methylpyrimidine + ATP → 4-Amino-2-methyl-5-phosphomethylpyrimidine + ADP + H+ in the cytosol. Hydroxymethylpyrimidine kinase (ATP) (EC 2.7.1.49), encoded by WP_031508247.1 or WP_078591562.1.
- Chorismate ⇌ Isochorismate in the cytosol. Isochorismate synthase (EC 5.4.4.2), no gene assigned.
- H2O + Isochorismate → 2,3-Dihydro-2,3-dihydroxybenzoate + Pyruvate in the cytosol. Isochorismatase (EC 3.3.2.1), encoded by WP_031509000.1.
- 2,3-Dihydro-2,3-dihydroxybenzoate + NAD+ ⇌ 2,3-Dihydroxybenzoate + H+ + NADH in the cytosol. 2,3-dihydro-2,3-dihydroxybenzoate dehydrogenase (EC 1.3.1.28), encoded by WP_031505707.1 or WP_031505719.1 or WP_031508999.1.
- 2,3-Dihydroxybenzoate + ATP + H+ → (2,3-Dihydroxybenzoyl)adenylate + Diphosphate in the cytosol. 2,3-dihydroxybenzoate adenylate synthase (EC 2.7.7.58), encoded by WP_031508996.1.
- 3 (2,3-Dihydroxybenzoyl)adenylate + 3 L-seryl-AMP → 6 AMP + Enterochelin + 9 H+ in the cytosol. Enterochelin synthase, encoded by WP_031509525.1.
- H+ + Octanoyl-ACP (n-C8:0ACP) → Acyl carrier protein + Octanoate (protein bound) in the cytosol. Lipoyl(octanoyl) transferase, encoded by WP_031510117.1.
- [4Fe-4S] iron-sulfur cluster + 2 S-Adenosyl-L-methionine + H+ + NAD+ + Octanoate (protein bound) → [2Fe-2S] iron-sulfur cluster + 2 5'-Deoxyadenosine + 2 Fe2+ + Lipoate (protein bound) + 2 L-Methionine + NADH in the cytosol. Lipoate synthase, encoded by WP_031510116.1.
- [2Fe-2S] iron-sulfur cluster + S-Adenosyl-L-methionine + Dethiobiotin → [2Fe-1S] desulfurated iron-sulfur cluster + Biotin + 5'-Deoxyadenosine + H+ + L-Methionine in the cytosol. Biotin synthase, no gene assigned.
- [2Fe-1S] desulfurated iron-sulfur cluster + IscS with bound sulfur + IscU scaffold protein → 4 H+ + IscS sulfur acceptor protein + IscU with bound [2Fe-2S] cluster in the cytosol. ISC [2Fe-2S] regeneration, encoded by (WP_031505725.1 and WP_031506809.1) or (WP_031506809.1 and WP_031510147.1).
- L-Cysteine + IscS sulfur acceptor protein → L-Alanine + IscS with bound sulfur in the cytosol. ISC Cysteine desulfuration, encoded by WP_031505725.1 or WP_031510147.1.
- FADH2 + 2 Fe2+ + 2 IscS with bound sulfur + IscU with bound [2Fe-2S] cluster → FAD + 6 H+ + 2 IscS sulfur acceptor protein + IscU with two bound [2Fe-2S] clusters in the cytosol. ISC [2Fe-2S] Synthesis II, encoded by WP_031505725.1 and WP_031506809.1.
- FADH2 + 2 H+ + IscU with two bound [2Fe-2S] clusters → FAD + IscU with bound [4Fe-4S] cluster in the cytosol. ISC [4Fe-4S] Reduction, encoded by WP_031506809.1 or (WP_031505725.1 and WP_031506809.1).
- 4 H+ + IscU with bound [4Fe-4S] cluster → [4Fe-4S] iron-sulfur cluster + IscU scaffold protein in the cytosol. ISC [4Fe-4S] Transfer, encoded by (WP_031505725.1 and WP_031506809.1) or (WP_031506809.1 and WP_031510144.1).
- 4 H+ + IscU with bound [2Fe-2S] cluster → [2Fe-2S] iron-sulfur cluster + IscU scaffold protein in the cytosol. ISC [2Fe-2S] Transfer, encoded by (WP_031505725.1 and WP_031506809.1) or (WP_031506809.1 and WP_031510144.1).
- 5'-Deoxyadenosine + H2O → 5'-deoxyribose + Adenine in the cytosol. 5'-deoxyadenosine nuclosidase, no gene assigned.
- Fe2+ + Protoporphyrin → 2 H+ + Protoheme in the cytosol. Ferrochelatase (EC 4.99.1.1), encoded by WP_031508805.1.
- Fe2+ + Sirohydrochlorin → 3 H+ + Siroheme in the cytosol. Sirohydrochlorin ferrochelatase (EC 4.99.1.4), encoded by WP_031507652.1.
- 3-Methyl-2-oxobutanoate + H2O + 5,10-Methylenetetrahydrofolate → 2-Dehydropantoate + 5,6,7,8-Tetrahydrofolate in the cytosol. 3-methyl-2-oxobutanoate hydroxymethyltransferase (EC 2.1.2.11), encoded by WP_031508506.1.
- 2-Dehydropantoate + H+ + NADPH → NADP+ + (R)-Pantoate in the cytosol. 2-dehydropantoate 2-reductase (EC 1.1.1.169), encoded by WP_031505684.1.
- H2O + NAD+ → AMP + 2 H+ + NMN in the cytosol. NAD diphosphatase (EC 3.6.1.9), encoded by WP_031505704.1 or WP_031506037.1.
- ATP + H+ + NMN → NAD+ + Diphosphate in the cytosol. Nicotinamide-nucleotide adenylyltransferase (EC 2.7.7.18), encoded by WP_031505913.1 or WP_031507966.1.
- ATP + NAD+ → ADP + H+ + NADP+ in the cytosol. NAD kinase (EC 2.7.1.23), encoded by WP_031511106.1.
- H2O + NAD+ → ADPribose + H+ + Nicotinamide in the cytosol. NAD nucleosidase (EC 3.5.1.-), no gene assigned.
- H2O + Nicotinamide → Nicotinate + Ammonium in the cytosol. Nicotinamidase (EC 3.5.1.19), encoded by WP_031510692.1 or WP_051718172.1.
- ATP + Deamino-NAD+ + Ammonium → AMP + H+ + NAD+ + Diphosphate in the cytosol. NAD synthase (nh3) (EC 6.3.1.5), encoded by WP_031508512.1.
- ATP + N Ribosylnicotinamide C11H15N2O5 → ADP + H+ + NMN in the cytosol. Ribosylnicotinamide kinase (EC 2.7.1.22), encoded by WP_031507966.1.
- ATP + H+ + L-Serine ⇌ Diphosphate + L-seryl-AMP in the cytosol. (L-seryl)adenylate synthase, encoded by WP_031509004.1 or WP_078591584.1.
- Coproporphyrinogen III + 2 H+ + O2 → 2 CO2 + 2 H2O + Protoporphyrinogen IX in the cytosol. Coproporphyrinogen oxidase (O2 required) (EC 1.3.3.3), encoded by WP_037732102.1.
- 1.5 O2 + Protoporphyrinogen IX → 3 H2O + Protoporphyrin in the cytosol. Protoporphyrinogen oxidase (aerobic) (EC 1.3.3.4), encoded by WP_031508967.1 or WP_037732482.1.
- L-Glutamate 1-semialdehyde ⇌ 5-Amino-4-oxopentanoate in the cytosol. Glutamate-1-semialdehyde aminotransferase (EC 5.4.3.8), encoded by WP_037733349.1.
- 2 5-Amino-4-oxopentanoate → H+ + 2 H2O + Porphobilinogen in the cytosol. Porphobilinogen synthase (EC 4.2.1.24), encoded by WP_078592137.1.
- H2O + 4 Porphobilinogen → Hydroxymethylbilane + 4 Ammonium in the cytosol. Hydroxymethylbilane synthase (EC 4.3.1.8), encoded by WP_031511459.1.
- Hydroxymethylbilane → H2O + Uroporphyrinogen III in the cytosol. Uroporphyrinogen-III synthase (EC 4.2.1.75), encoded by WP_031511460.1.
- 2 S-Adenosyl-L-methionine + Uroporphyrinogen III → 2 S-Adenosyl-L-homocysteine + Dihydrosirohydrochlorin + H+ in the cytosol. Uroporphyrinogen methyltransferase (EC 2.1.1.107), encoded by WP_031507652.1.
- Dihydrosirohydrochlorin + NAD+ → H+ + NADH + Sirohydrochlorin in the cytosol. Sirohydrochlorin dehydrogenase (NAD) (EC 1.3.1.76), encoded by WP_031507652.1.
- Dihydrosirohydrochlorin + NAD+ → H+ + NADH + Sirohydrochlorin 2 in the cytosol. SHCHD3, encoded by WP_031507652.1.
- 4 H+ + Uroporphyrinogen III → 4 CO2 + Coproporphyrinogen III in the cytosol. Uroporphyrinogen decarboxylase (uroporphyrinogen III) (EC 4.1.1.37), encoded by WP_031508888.1.
- L-Glutamyl-tRNA(Glu) + H+ + NADPH → L-Glutamate 1-semialdehyde + NADP+ + TRNA (Glu) in the cytosol. Glutamyl-tRNA reductase (EC 1.2.1.70), encoded by WP_031511458.1.
- ATP + L-Glutamate + TRNA (Glu) → AMP + L-Glutamyl-tRNA(Glu) + Diphosphate in the cytosol. Glutamyl-tRNA synthetase (EC 6.1.1.24), no gene assigned.